MapMan bin: Protein biosynthesis > organelle machinery > plastidial ribosome > plastidial ribosome-associated proteins
Species: Lactuca sativa
Database: MapMan bin assignment (PLAZA 5.0)
Identifier: 17.7.2.3
Parent bin: Protein biosynthesis > organelle machinery > plastidial ribosome
Child terms with annotated genes: Protein biosynthesis > organelle machinery > plastidial ribosome > plastidial ribosome-associated proteins > hibernation-promoting factor (PSRP1) (1); Protein biosynthesis > organelle machinery > plastidial ribosome > plastidial ribosome-associated proteins > ribosome biogenesis factor (PAC) (1); Protein biosynthesis > organelle machinery > plastidial ribosome > plastidial ribosome-associated proteins > ribosome biogenesis factor (CRASS) (1); Protein biosynthesis > organelle machinery > plastidial ribosome > plastidial ribosome-associated proteins > ribosome biogenesis factor (RsgA) (1); Protein biosynthesis > organelle machinery > plastidial ribosome > plastidial ribosome-associated proteins > ribosome biogenesis factor (CGL20) (2); Protein biosynthesis > organelle machinery > plastidial ribosome > plastidial ribosome-associated proteins > ribosome biogenesis factor (RBF1) (1); Protein biosynthesis > organelle machinery > plastidial ribosome > plastidial ribosome-associated proteins > ribosome biogenesis GTPase (RgbA) (1)

Protein biosynthesis > organelle machinery > plastidial ribosome > plastidial ribosome-associated proteins > hibernation-promoting factor (PSRP1) (1):
Lsat_1_v5_gn_9_50040

Protein biosynthesis > organelle machinery > plastidial ribosome > plastidial ribosome-associated proteins > ribosome biogenesis factor (PAC) (1):
- Lsat_1_v5_gn_5_187441

Protein biosynthesis > organelle machinery > plastidial ribosome > plastidial ribosome-associated proteins > ribosome biogenesis factor (CRASS) (1):
- Lsat_1_v5_gn_2_92760

Protein biosynthesis > organelle machinery > plastidial ribosome > plastidial ribosome-associated proteins > ribosome biogenesis factor (RsgA) (1):
Lsat_1_v5_gn_8_149340

Protein biosynthesis > organelle machinery > plastidial ribosome > plastidial ribosome-associated proteins > ribosome biogenesis factor (CGL20) (2):
Lsat_1_v5_gn_7_40661, Lsat_1_v5_gn_8_95440

Protein biosynthesis > organelle machinery > plastidial ribosome > plastidial ribosome-associated proteins > ribosome biogenesis factor (RBF1) (1):
Lsat_1_v5_gn_4_67621

Protein biosynthesis > organelle machinery > plastidial ribosome > plastidial ribosome-associated proteins > ribosome biogenesis GTPase (RgbA) (1):
Lsat_1_v5_gn_8_56421
